Organism: Oryza sativa Japonica Group
Source: MapMan bin assignment (MapMan store resource 541)

Genes assigned to this bin (1):
- LOC4341403 (protein RMD5 homolog)

MapMan bin: Protein homeostasis > ubiquitin-proteasome system > N-degron pathways > Pro/N-degron pathway > GID ubiquitination complex > ubiquitin ligase component GID2
Identifier: 19.2.1.3.1.2
Parent bin: Protein homeostasis > ubiquitin-proteasome system > N-degron pathways > Pro/N-degron pathway > GID ubiquitination complex
